Sphingolipid metabolism in Tetracentron sinense

Class: Lipid metabolism. Proteins placed by automatic annotation (unreviewed entries).

Member: serine C-palmitoyltransferase (EC 2.3.1.50). Genes: HHK36_025247 (A0A834YPH8), HHK36_015910 (A0A835DEB7)
  L-serine + hexadecanoyl-CoA + H(+) = 3-oxosphinganine + CO2 + CoA [RHEA:14761]
Other members. Genes: HHK36_025550 (A0A834YHQ6), HHK36_007645 (A0A834ZMZ2), HHK36_021696 (A0A835DA68), HHK36_007623 (A0A835DQ09)
